A KEGG organism pathway
Organism: Elizabethkingia ursingii (Prokaryotes > Bacteria > Bacteroidota > Elizabethkingia)
Genes are placed on KEGG's reference pathway by orthology. The organism may not use every step.

Reaction sequence 1
1) Acetyl-[acyl-carrier protein] + Malonyl-[acyl-carrier protein] => Acetoacetyl-[acp]. Acetyl-[acyl-carrier protein] + Malonyl-[acyl-carrier protein] <=> Acetoacetyl-[acp] + CO2 + Acyl-carrier protein (R04355, EC 2.3.1.179). Catalysed by 3-oxoacyl-[acyl-carrier-protein] synthase II: BBD34_11030, BBD34_16030, BBD34_16785.
2) Acetoacetyl-[acp] <=> (3R)-3-Hydroxybutanoyl-[acyl-carrier protein]. (3R)-3-Hydroxybutanoyl-[acyl-carrier protein] + NADP+ <=> Acetoacetyl-[acp] + NADPH + H+ (R04533, EC 1.1.1.100). Catalysed by 3-oxoacyl-[acyl-carrier protein] reductase: BBD34_09400.
3) (3R)-3-Hydroxybutanoyl-[acyl-carrier protein] <=> But-2-enoyl-[acyl-carrier protein]. (3R)-3-Hydroxybutanoyl-[acyl-carrier protein] <=> But-2-enoyl-[acyl-carrier protein] + H2O (R04428, EC 4.2.1.59). Catalysed by UDP-3-O-[3-hydroxymyristoyl] N-acetylglucosamine deacetylase / 3-hydroxyacyl-[acyl-carrier-protein] dehydratase: BBD34_03505.
4) But-2-enoyl-[acyl-carrier protein] <=> Butyryl-[acp]. Butyryl-[acp] + NAD+ <=> But-2-enoyl-[acyl-carrier protein] + NADH + H+ (R04429, EC 1.3.1.9). Catalysed by enoyl-[acyl-carrier protein] reductase / trans-2-enoyl-CoA reductase (NAD+): BBD34_04120; enoyl-[acyl-carrier protein] reductase II: BBD34_15785.
5) Butyryl-[acp] + Malonyl-[acyl-carrier protein] => 3-Oxohexanoyl-[acp]. Butyryl-[acp] + Malonyl-[acyl-carrier protein] <=> 3-Oxohexanoyl-[acp] + CO2 + Acyl-carrier protein (R04952, EC 2.3.1.179). Catalysed by 3-oxoacyl-[acyl-carrier-protein] synthase II: BBD34_11030, BBD34_16030, BBD34_16785.
6) 3-Oxohexanoyl-[acp] <=> (3R)-3-Hydroxyhexanoyl-[acyl-carrier protein]. (3R)-3-Hydroxyhexanoyl-[acyl-carrier protein] + NADP+ <=> 3-Oxohexanoyl-[acp] + NADPH + H+ (R04953, EC 1.1.1.100). Catalysed by 3-oxoacyl-[acyl-carrier protein] reductase: BBD34_09400.
7) (3R)-3-Hydroxyhexanoyl-[acyl-carrier protein] <=> trans-Hex-2-enoyl-[acp]. (3R)-3-Hydroxyhexanoyl-[acyl-carrier protein] <=> trans-Hex-2-enoyl-[acp] + H2O (R04954, EC 4.2.1.59). Catalysed by UDP-3-O-[3-hydroxymyristoyl] N-acetylglucosamine deacetylase / 3-hydroxyacyl-[acyl-carrier-protein] dehydratase: BBD34_03505.
8) trans-Hex-2-enoyl-[acp] <=> Hexanoyl-[acp]. Hexanoyl-[acp] + NAD+ <=> trans-Hex-2-enoyl-[acp] + NADH + H+ (R04955, EC 1.3.1.9). Catalysed by enoyl-[acyl-carrier protein] reductase / trans-2-enoyl-CoA reductase (NAD+): BBD34_04120; enoyl-[acyl-carrier protein] reductase II: BBD34_15785.
9) Hexanoyl-[acp] + Malonyl-[acyl-carrier protein] => 3-Oxooctanoyl-[acp]. Hexanoyl-[acp] + Malonyl-[acyl-carrier protein] <=> 3-Oxooctanoyl-[acp] + CO2 + Acyl-carrier protein (R04957, EC 2.3.1.179). Catalysed by 3-oxoacyl-[acyl-carrier-protein] synthase II: BBD34_11030, BBD34_16030, BBD34_16785.
10) 3-Oxooctanoyl-[acp] <=> (3R)-3-Hydroxyoctanoyl-[acyl-carrier protein]. (3R)-3-Hydroxyoctanoyl-[acyl-carrier protein] + NADP+ <=> 3-Oxooctanoyl-[acp] + NADPH + H+ (R04536, EC 1.1.1.100). Catalysed by 3-oxoacyl-[acyl-carrier protein] reductase: BBD34_09400.
11) (3R)-3-Hydroxyoctanoyl-[acyl-carrier protein] <=> trans-Oct-2-enoyl-[acp]. (3R)-3-Hydroxyoctanoyl-[acyl-carrier protein] <=> trans-Oct-2-enoyl-[acp] + H2O (R04537, EC 4.2.1.59). Catalysed by UDP-3-O-[3-hydroxymyristoyl] N-acetylglucosamine deacetylase / 3-hydroxyacyl-[acyl-carrier-protein] dehydratase: BBD34_03505.
12) trans-Oct-2-enoyl-[acp] <=> Octanoyl-[acp]. Octanoyl-[acp] + NAD+ <=> trans-Oct-2-enoyl-[acp] + NADH + H+ (R04958, EC 1.3.1.9). Catalysed by enoyl-[acyl-carrier protein] reductase / trans-2-enoyl-CoA reductase (NAD+): BBD34_04120; enoyl-[acyl-carrier protein] reductase II: BBD34_15785.
13) Octanoyl-[acp] + Malonyl-[acyl-carrier protein] => 3-Oxodecanoyl-[acp]. Octanoyl-[acp] + Malonyl-[acyl-carrier protein] <=> 3-Oxodecanoyl-[acp] + CO2 + Acyl-carrier protein (R04960, EC 2.3.1.179). Catalysed by 3-oxoacyl-[acyl-carrier-protein] synthase II: BBD34_11030, BBD34_16030, BBD34_16785.
14) 3-Oxodecanoyl-[acp] <=> (3R)-3-Hydroxydecanoyl-[acyl-carrier protein]. (3R)-3-Hydroxydecanoyl-[acyl-carrier protein] + NADP+ <=> 3-Oxodecanoyl-[acp] + NADPH (R04534, EC 1.1.1.100). Catalysed by 3-oxoacyl-[acyl-carrier protein] reductase: BBD34_09400.
15) (3R)-3-Hydroxydecanoyl-[acyl-carrier protein] <=> trans-Dec-2-enoyl-[acp]. (3R)-3-Hydroxydecanoyl-[acyl-carrier protein] <=> trans-Dec-2-enoyl-[acp] + H2O (R04535, EC 4.2.1.59). Catalysed by UDP-3-O-[3-hydroxymyristoyl] N-acetylglucosamine deacetylase / 3-hydroxyacyl-[acyl-carrier-protein] dehydratase: BBD34_03505.
16) trans-Dec-2-enoyl-[acp] <=> Decanoyl-[acp]. Decanoyl-[acp] + NAD+ <=> trans-Dec-2-enoyl-[acp] + NADH + H+ (R04961, EC 1.3.1.9). Catalysed by enoyl-[acyl-carrier protein] reductase / trans-2-enoyl-CoA reductase (NAD+): BBD34_04120; enoyl-[acyl-carrier protein] reductase II: BBD34_15785.
17) Decanoyl-[acp] + Malonyl-[acyl-carrier protein] => 3-Oxododecanoyl-[acp]. Decanoyl-[acp] + Malonyl-[acyl-carrier protein] <=> 3-Oxododecanoyl-[acp] + CO2 + Acyl-carrier protein (R04963, EC 2.3.1.179). Catalysed by 3-oxoacyl-[acyl-carrier-protein] synthase II: BBD34_11030, BBD34_16030, BBD34_16785.
18) 3-Oxododecanoyl-[acp] <=> (3R)-3-Hydroxydodecanoyl-[acyl-carrier protein]. (3R)-3-Hydroxydodecanoyl-[acyl-carrier protein] + NADP+ <=> 3-Oxododecanoyl-[acp] + NADPH + H+ (R04964, EC 1.1.1.100). Catalysed by 3-oxoacyl-[acyl-carrier protein] reductase: BBD34_09400.
19) (3R)-3-Hydroxydodecanoyl-[acyl-carrier protein] <=> trans-Dodec-2-enoyl-[acp]. (3R)-3-Hydroxydodecanoyl-[acyl-carrier protein] <=> trans-Dodec-2-enoyl-[acp] + H2O (R04965, EC 4.2.1.59). Catalysed by UDP-3-O-[3-hydroxymyristoyl] N-acetylglucosamine deacetylase / 3-hydroxyacyl-[acyl-carrier-protein] dehydratase: BBD34_03505.
20) trans-Dodec-2-enoyl-[acp] <=> Dodecanoyl-[acyl-carrier protein]. Dodecanoyl-[acyl-carrier protein] + NAD+ <=> trans-Dodec-2-enoyl-[acp] + NADH + H+ (R04724, EC 1.3.1.9). Catalysed by enoyl-[acyl-carrier protein] reductase / trans-2-enoyl-CoA reductase (NAD+): BBD34_04120; enoyl-[acyl-carrier protein] reductase II: BBD34_15785.
21) Dodecanoyl-[acyl-carrier protein] + Malonyl-[acyl-carrier protein] => 3-Oxotetradecanoyl-[acp]. Dodecanoyl-[acyl-carrier protein] + Malonyl-[acyl-carrier protein] <=> 3-Oxotetradecanoyl-[acp] + CO2 + Acyl-carrier protein (R04726, EC 2.3.1.179). Catalysed by 3-oxoacyl-[acyl-carrier-protein] synthase II: BBD34_11030, BBD34_16030, BBD34_16785.
22) 3-Oxotetradecanoyl-[acp] <=> (3R)-3-Hydroxytetradecanoyl-[acyl-carrier protein]. (3R)-3-Hydroxytetradecanoyl-[acyl-carrier protein] + NADP+ <=> 3-Oxotetradecanoyl-[acp] + NADPH + H+ (R04566, EC 1.1.1.100). Catalysed by 3-oxoacyl-[acyl-carrier protein] reductase: BBD34_09400.
23) (3R)-3-Hydroxytetradecanoyl-[acyl-carrier protein] <=> trans-Tetradec-2-enoyl-[acp]. (3R)-3-Hydroxytetradecanoyl-[acyl-carrier protein] <=> trans-Tetradec-2-enoyl-[acp] + H2O (R04568, EC 4.2.1.59). Catalysed by UDP-3-O-[3-hydroxymyristoyl] N-acetylglucosamine deacetylase / 3-hydroxyacyl-[acyl-carrier-protein] dehydratase: BBD34_03505.
24) trans-Tetradec-2-enoyl-[acp] <=> Tetradecanoyl-[acp]. Tetradecanoyl-[acp] + NAD+ <=> trans-Tetradec-2-enoyl-[acp] + NADH + H+ (R04966, EC 1.3.1.9). Catalysed by enoyl-[acyl-carrier protein] reductase / trans-2-enoyl-CoA reductase (NAD+): BBD34_04120; enoyl-[acyl-carrier protein] reductase II: BBD34_15785.
25) Tetradecanoyl-[acp] + Malonyl-[acyl-carrier protein] => 3-Oxohexadecanoyl-[acp]. Tetradecanoyl-[acp] + Malonyl-[acyl-carrier protein] <=> 3-Oxohexadecanoyl-[acp] + CO2 + Acyl-carrier protein (R04968, EC 2.3.1.179). Catalysed by 3-oxoacyl-[acyl-carrier-protein] synthase II: BBD34_11030, BBD34_16030, BBD34_16785.
26) 3-Oxohexadecanoyl-[acp] <=> (3R)-3-Hydroxypalmitoyl-[acyl-carrier protein]. (3R)-3-Hydroxypalmitoyl-[acyl-carrier protein] + NADP+ <=> 3-Oxohexadecanoyl-[acp] + NADPH + H+ (R04543, EC 1.1.1.100). Catalysed by 3-oxoacyl-[acyl-carrier protein] reductase: BBD34_09400.
27) (3R)-3-Hydroxypalmitoyl-[acyl-carrier protein] <=> trans-Hexadec-2-enoyl-[acp]. (3R)-3-Hydroxypalmitoyl-[acyl-carrier protein] <=> trans-Hexadec-2-enoyl-[acp] + H2O (R04544, EC 4.2.1.59). Catalysed by UDP-3-O-[3-hydroxymyristoyl] N-acetylglucosamine deacetylase / 3-hydroxyacyl-[acyl-carrier-protein] dehydratase: BBD34_03505.
28) trans-Hexadec-2-enoyl-[acp] <=> Hexadecanoyl-[acp]. Hexadecanoyl-[acp] + NAD+ <=> trans-Hexadec-2-enoyl-[acp] + NADH + H+ (R04969, EC 1.3.1.9). Catalysed by enoyl-[acyl-carrier protein] reductase / trans-2-enoyl-CoA reductase (NAD+): BBD34_04120; enoyl-[acyl-carrier protein] reductase II: BBD34_15785.

Reaction sequence 2 (genes listed for only part of it)
1) Acetyl-CoA <=> Malonyl-CoA. ATP + Acetyl-CoA + HCO3- <=> ADP + Orthophosphate + Malonyl-CoA (R00742, EC 6.4.1.2). Catalysed by acetyl-CoA carboxylase, biotin carboxylase subunit: BBD34_10695; acetyl-CoA carboxylase carboxyl transferase subunit alpha: BBD34_10645; acetyl-CoA carboxylase carboxyl transferase subunit beta: BBD34_08860; acetyl-CoA carboxylase biotin carboxyl carrier protein: BBD34_10700.
2) Malonyl-CoA => Malonyl-[acyl-carrier protein]. Malonyl-CoA + Acyl-carrier protein <=> CoA + Malonyl-[acyl-carrier protein] (R01626, EC 2.3.1.39). Catalysed by [acyl-carrier-protein] S-malonyltransferase: BBD34_07925.
3) From the substrate of step 1: Acetyl-CoA => Acetyl-[acyl-carrier protein]. Reaction R01624. No gene is listed for this step.
4) Acetyl-[acyl-carrier protein] + Malonyl-[acyl-carrier protein] => Acetoacetyl-[acp]. Reaction R04355 (BBD34_11030, BBD34_16030, BBD34_16785), as in step 1 of reaction sequence 1.
Alternative to steps 3-4: Acetyl-CoA + Malonyl-[acyl-carrier protein] => Acetoacetyl-[acp]. Acetyl-CoA + Malonyl-[acyl-carrier protein] <=> Acetoacetyl-[acp] + CoA + CO2 (R10707, EC 2.3.1.180). Catalysed by 3-oxoacyl-[acyl-carrier-protein] synthase III: BBD34_05925, BBD34_16225, BBD34_17920.

Further reactions
Hexadecanoic acid => Palmitoyl-CoA. ATP + Hexadecanoic acid + CoA <=> AMP + Palmitoyl-CoA + Diphosphate (R01280, EC 6.2.1.3). Catalysed by long-chain-fatty-acid---CoA ligase: BBD34_01290, BBD34_05250.
Acyl-[acyl-carrier protein] + Malonyl-[acyl-carrier protein] => 3-Oxoacyl-[acyl-carrier protein]. Acyl-[acyl-carrier protein] + Malonyl-[acyl-carrier protein] <=> 3-Oxoacyl-[acyl-carrier protein] + CO2 + Acyl-carrier protein (R02768, EC 2.3.1.179). Catalysed by 3-oxoacyl-[acyl-carrier-protein] synthase II: BBD34_11030, BBD34_16030, BBD34_16785.
3-Oxoacyl-[acyl-carrier protein] <=> (3R)-3-Hydroxyacyl-[acyl-carrier protein]. (3R)-3-Hydroxyacyl-[acyl-carrier protein] + NADP+ <=> 3-Oxoacyl-[acyl-carrier protein] + NADPH + H+ (R02767, EC 1.1.1.100). Catalysed by 3-oxoacyl-[acyl-carrier protein] reductase: BBD34_09400.
(3R)-3-Hydroxyacyl-[acyl-carrier protein] <=> trans-2,3-Dehydroacyl-[acyl-carrier protein]. (3R)-3-Hydroxyacyl-[acyl-carrier protein] <=> trans-2,3-Dehydroacyl-[acyl-carrier protein] + H2O (R10208, EC 4.2.1.59). Catalysed by UDP-3-O-[3-hydroxymyristoyl] N-acetylglucosamine deacetylase / 3-hydroxyacyl-[acyl-carrier-protein] dehydratase: BBD34_03505.
trans-2,3-Dehydroacyl-[acyl-carrier protein] <=> Acyl-[acyl-carrier protein]. Acyl-[acyl-carrier protein] + NAD+ <=> trans-2,3-Dehydroacyl-[acyl-carrier protein] + NADH + H+ (R01403, EC 1.3.1.9). Catalysed by enoyl-[acyl-carrier protein] reductase / trans-2-enoyl-CoA reductase (NAD+): BBD34_04120; enoyl-[acyl-carrier protein] reductase II: BBD34_15785.
Hexadecanoyl-[acp] + Malonyl-[acyl-carrier protein] => 3-Oxostearoyl-[acp]. Hexadecanoyl-[acp] + Malonyl-[acyl-carrier protein] <=> 3-Oxostearoyl-[acp] + Acyl-carrier protein + CO2 (R07762, EC 2.3.1.179). Catalysed by 3-oxoacyl-[acyl-carrier-protein] synthase II: BBD34_11030, BBD34_16030, BBD34_16785.
3-Oxostearoyl-[acp] <=> (3R)-3-Hydroxyoctadecanoyl-[acyl-carrier protein]. 3-Oxostearoyl-[acp] + NADPH + H+ <=> (3R)-3-Hydroxyoctadecanoyl-[acyl-carrier protein] + NADP+ (R07763, EC 1.1.1.100). Catalysed by 3-oxoacyl-[acyl-carrier protein] reductase: BBD34_09400.
(2E)-Octadecenoyl-[acp] <=> Octadecanoyl-[acyl-carrier protein]. (2E)-Octadecenoyl-[acp] + NADH + H+ <=> Octadecanoyl-[acyl-carrier protein] + NAD+ (R07765, EC 1.3.1.9). Catalysed by enoyl-[acyl-carrier protein] reductase II: BBD34_15785.
Octadecanoyl-[acyl-carrier protein] => Oleoyl-[acyl-carrier protein]. Octadecanoyl-[acyl-carrier protein] + 2 Reduced ferredoxin + Oxygen + 2 H+ <=> Oleoyl-[acyl-carrier protein] + 2 Oxidized ferredoxin + 2 H2O (R03370, EC 1.14.19.2). Catalysed by acyl-[acyl-carrier protein] desaturase: BBD34_02210.
Hexadecanoyl-[acp] => Hexadecenoyl-[acyl-carrier protein]. Hexadecanoyl-[acp] + 2 Reduced ferredoxin + Oxygen + 2 H+ <=> Hexadecenoyl-[acyl-carrier protein] + 2 Oxidized ferredoxin + 2 H2O (R08161, EC 1.14.19.2). Catalysed by acyl-[acyl-carrier protein] desaturase: BBD34_02210.
Long-chain fatty acid => Long-chain acyl-CoA. ATP + Long-chain fatty acid + CoA <=> AMP + Diphosphate + Long-chain acyl-CoA (R00390, EC 6.2.1.3). Catalysed by long-chain-fatty-acid---CoA ligase: BBD34_01290, BBD34_05250.

Other genes on the map
BBD34_11035: acyl carrier protein [K02078]

The pathway described above: Fatty acid biosynthesis - Elizabethkingia ursingii
KEGG pathway ego00061
Class: Metabolism > Lipid metabolism

Modules complete in this genome
beta-Oxidation, acyl-CoA synthesis (M00086)
Fatty acid biosynthesis, initiation (M00082)
Fatty acid biosynthesis, elongation (M00083)
